Organism: Paenochrobactrum gallinarii. Proteins placed by automatic annotation (unreviewed entries).

Sub-pathway: D-alanine from L-alanine
Step 1 of 1: alanine racemase (EC 5.1.1.1). Genes: FHS77_000470 (A0A841LTS9)
  L-alanine = D-alanine [RHEA:20249]

Pathway: D-alanine biosynthesis (amino-acid biosynthesis) in Paenochrobactrum gallinarii.
